Organism: Polynucleobacter duraquae. Proteins placed by automatic annotation (unreviewed entries).

Member: chorismate lyase (EC 4.1.3.40). Genes: ubiC (CL55_00005660, A0A0E3V024)
  chorismate = 4-hydroxybenzoate + pyruvate [RHEA:16505]
Member: 4-hydroxybenzoate polyprenyltransferase (EC 2.5.1.39). Genes: ubiA (CL55_00017710, A0A0E3V1E9)
  all-trans-octaprenyl diphosphate + 4-hydroxybenzoate = 4-hydroxy-3-(all-trans-octaprenyl)benzoate + diphosphate [RHEA:27782]
Member: 2-methoxy-6-polyprenyl-1,4-benzoquinol methylase (EC 2.1.1.201); demethylmenaquinone methyltransferase (EC 2.1.1.163). Genes: ubiE (CL55_00018820, A0A0E3ZNK1)
  a 2-methoxy-6-(all-trans-polyprenyl)benzene-1,4-diol + S-adenosyl-L-methionine = a 5-methoxy-2-methyl-3-(all-trans-polyprenyl)benzene-1,4-diol + S-adenosyl-L-homocysteine + H(+) [RHEA:28286]
  a 2-demethylmenaquinol + S-adenosyl-L-methionine = a menaquinol + S-adenosyl-L-homocysteine + H(+) [RHEA:42640]
Member: 3-demethylubiquinol 3-O-methyltransferase (EC 2.1.1.64); 2-polyprenyl-6-hydroxyphenol methylase (EC 2.1.1.222). Genes: ubiG (CL55_00015880, A0A0E3ZKS7)
  a 3-demethylubiquinol + S-adenosyl-L-methionine = a ubiquinol + S-adenosyl-L-homocysteine + H(+) [RHEA:44380]
  a 3-(all-trans-polyprenyl)benzene-1,2-diol + S-adenosyl-L-methionine = a 2-methoxy-6-(all-trans-polyprenyl)phenol + S-adenosyl-L-homocysteine + H(+) [RHEA:31411]
Member: 3-demethoxyubiquinol 3-hydroxylase (EC 1.14.99.60). Genes: coq7 (CL55_00001580, A0A0E3ZJT4)
  a 5-methoxy-2-methyl-3-(all-trans-polyprenyl)benzene-1,4-diol + AH2 + O2 = a 3-demethylubiquinol + A + H2O [RHEA:50908]
Other members. Genes: CL55_00001410 (A0A0E3UZL0), CL55_00018790 (A0A0E3ZL91), CL55_00018590 (A0A0E3ZLI9), ubiK (CL55_00019440, A0A0E3ZNC9)

Pathway: ubiquinone biosynthesis (cofactor biosynthesis) in Polynucleobacter duraquae.
